A KEGG organism pathway
Organism: Haemophilus aegyptius (Prokaryotes > Bacteria > other Gammaproteobacteria > Haemophilus)
Projected from a reference pathway through KEGG orthologs, so not all of it need apply to this organism.

## Reactions
* sn-Glycerol 3-phosphate => 1-Acyl-sn-glycerol 3-phosphate. sn-Glycerol 3-phosphate + Acyl-CoA <=> 1-Acyl-sn-glycerol 3-phosphate + CoA (R00851, EC 2.3.1.15). Catalysed by glycerol-3-phosphate O-acyltransferase: plsB (NCTC8502_00310).
* 1-Acyl-sn-glycerol 3-phosphate => Phosphatidate. Phosphatidate + CoA <=> 1-Acyl-sn-glycerol 3-phosphate + Acyl-CoA (R02241, EC 2.3.1.51). Catalysed by 1-acyl-sn-glycerol-3-phosphate acyltransferase: plsC (NCTC8502_00324).
* Acyl phosphate + sn-Glycerol 3-phosphate => 1-Acyl-sn-glycerol 3-phosphate. Acyl phosphate + sn-Glycerol 3-phosphate <=> 1-Acyl-sn-glycerol 3-phosphate + Orthophosphate (R12241, EC 2.3.1.275). Catalysed by acyl phosphate:glycerol-3-phosphate acyltransferase: plsY (NCTC8502_00959).
* 1,2-Diacyl-sn-glycerol => Phosphatidate. ATP + 1,2-Diacyl-sn-glycerol <=> ADP + Phosphatidate (R02240, EC 2.7.1.107). Catalysed by diacylglycerol kinase (ATP): dgkA (NCTC8502_00884).
* D-Glycerate => 2-Phospho-D-glycerate. D-Glycerate + ATP <=> 2-Phospho-D-glycerate + ADP (R08572, EC 2.7.1.165). Catalysed by glycerate 2-kinase: glxK (NCTC8502_02023).

Name of this pathway: Glycerolipid metabolism - Haemophilus aegyptius
KEGG pathway haeg00561
Class: Metabolism > Lipid metabolism
